Organism: Arabidopsis thaliana
Source: MapMan bin assignment (MapMan store resource 532)

Genes assigned to this bin (2):
- ARPC1A (actin-related protein C1A)
- ARPC1B (actin-related protein C1B)

MapMan bin: Cytoskeleton organisation > microfilament network > actin polymerisation > Arp2/3 actin polymerization initiation complex > component ArpC1
Identifier: 20.2.2.1.3
Parent bin: Cytoskeleton organisation > microfilament network > actin polymerisation > Arp2/3 actin polymerization initiation complex
